Responses to stimuli: biotic stimuli and stresses

Organism: Nicotiana attenuata
Source: Plant Reactome R-NAT-9612650; GO: response to stimulus (GO:0050896)

Inferred computationally, by protein orthology, from the curated rice pathway; names of forms and residue numbers follow that pathway's proteins.

Contains the pathways:
- Recognition of fungal and bacterial pathogens and immunity response

Genes (sub-pathways included) (10): A4A49_31111, APK1A_1, ARAC7, LYK3_2, LYK3_4, PUB13_0, PUB13_1, ROPGAP7_0, ROPGAP7_1, SODCC_0